# Glycosphingolipid biosynthesis - lacto and neolacto series - Semicossyphus pulcher (California sheephead)
KEGG pathway spul00601
Organism: Semicossyphus pulcher (California sheephead) (Eukaryotes > Animals > Fishes > other Teleostei)
The steps and any description are KEGG's general ones. This genome's genes are matched to them by orthology.
Class: Metabolism > Glycan biosynthesis and metabolism

Glycosphingolipid biosynthesis, lacto-series, LacCer => Lc4Cer (module M00070, complete in this genome):
(1) Lactosylceramide => Lc3Cer. UDP-N-acetyl-D-glucosamine + Lactosylceramide <=> UDP + Lc3Cer (R05971, EC 2.4.1.206). Catalysed by beta-1,3-N-acetylglucosaminyltransferase 5: b3gnt5a (138606989), b3gnt5b (138611034).
(2) Lc3Cer => Lc4Cer. UDP-D-galactose + Lc3Cer <=> UDP + Lc4Cer (R06006, EC 2.4.1.86). Catalysed by beta-1,3-galactosyltransferase 1: b3galt1b (138592657), 138603565; beta-1,3-galactosyltransferase 2: 138594727.

Further reactions:
  Lc3Cer => Paragloboside. UDP-D-galactose + Lc3Cer <=> UDP + Paragloboside (R05977, EC 2.4.1.275, 2.4.1.-). Catalysed by beta-1,4-galactosyltransferase 1: 138595811, b4galt1l (138598606); beta-1,4-galactosyltransferase 2: b4galt2 (138611908); beta-1,4-galactosyltransferase 3: 138584011, b4galt3 (138589930); beta-1,4-galactosyltransferase 4: b4galt4 (138604837).
  Lc4Cer => 3'-isoLM1. CMP-N-acetylneuraminate + Lc4Cer <=> CMP + 3'-isoLM1 (R06153, EC 2.4.3.6). Catalysed by N-acetyllactosaminide alpha-2,3-sialyltransferase (sialyltransferase 6): st3gal3a (138607043), st3gal3b (138611456); beta-galactoside alpha-2,3-sialyltransferase (sialyltransferase 4C): st3gal4 (138597254).
  Paragloboside => nLc5Cer. UDP-N-acetyl-D-glucosamine + Paragloboside <=> UDP + nLc5Cer (R05975, EC 2.4.1.149). Catalysed by N-acetyllactosaminide beta-1,3-N-acetylglucosaminyltransferase: b3gnt2b (138589045), b3gnt2a (138594722), 138597844, 138602243.
  nLc5Cer => nLc6Cer. UDP-D-galactose + nLc5Cer <=> UDP + nLc6Cer (R06033, EC 2.4.1.-). Catalysed by beta-1,4-galactosyltransferase 1: 138595811, b4galt1l; beta-1,4-galactosyltransferase 3: 138584011, b4galt3; beta-1,4-galactosyltransferase 4: b4galt4.
  nLc6Cer => nLc7Cer. UDP-N-acetyl-D-glucosamine + nLc6Cer <=> UDP + nLc7Cer (R05974, EC 2.4.1.149). Catalysed by N-acetyllactosaminide beta-1,3-N-acetylglucosaminyltransferase: b3gnt2b, b3gnt2a, 138597844, 138602243.
  VI2Fuc-nLc6 => (Gal)3 (Glc)1 (GlcNAc)2 (LFuc)2 (Cer)1. GDP-L-fucose + VI2Fuc-nLc6 <=> GDP + G00081 (R06076, EC 2.4.1.152). Catalysed by 4-galactosyl-N-acetylglucosaminide 3-alpha-L-fucosyltransferase: fut9a (138591351).
  (Gal)3 (Glc)1 (GlcNAc)2 (LFuc)2 (Cer)1 => Trifucosyl Lewis y. GDP-L-fucose + G00081 <=> GDP + Trifucosyl Lewis y (R06227, EC 2.4.1.152). Catalysed by 4-galactosyl-N-acetylglucosaminide 3-alpha-L-fucosyltransferase: fut9a.
  nLc6Cer => V3Fuc-nLc6Cer. GDP-L-fucose + nLc6Cer <=> GDP + V3Fuc-nLc6Cer (R06038, EC 2.4.1.152). Catalysed by 4-galactosyl-N-acetylglucosaminide 3-alpha-L-fucosyltransferase: fut9a.
  V3Fuc-nLc6Cer => V3Fuc,III3Fuc-nLc6Cer. GDP-L-fucose + V3Fuc-nLc6Cer <=> GDP + V3Fuc,III3Fuc-nLc6Cer (R06221, EC 2.4.1.152). Catalysed by 4-galactosyl-N-acetylglucosaminide 3-alpha-L-fucosyltransferase: fut9a.
  nLc6Cer => III3Fuc-nLc6Cer. GDP-L-fucose + nLc6Cer <=> GDP + III3Fuc-nLc6Cer (R06230, EC 2.4.1.152). Catalysed by 4-galactosyl-N-acetylglucosaminide 3-alpha-L-fucosyltransferase: fut9a.
  IV2Fuc-nLc4Cer => III3,IV2Fuc-nLc4Cer. GDP-L-fucose + IV2Fuc-nLc4Cer <=> GDP + III3,IV2Fuc-nLc4Cer (R06095, EC 2.4.1.152). Catalysed by 4-galactosyl-N-acetylglucosaminide 3-alpha-L-fucosyltransferase: fut9a.
  Paragloboside => III3Fuc-nLc4Cer. GDP-L-fucose + Paragloboside <=> GDP + III3Fuc-nLc4Cer (R06025, EC 2.4.1.152). Catalysed by 4-galactosyl-N-acetylglucosaminide 3-alpha-L-fucosyltransferase: fut9a.
  Sialyl-3-paragloboside => 3',8'-LD1. CMP-N-acetylneuraminate + Sialyl-3-paragloboside <=> CMP + 3',8'-LD1 (R06032, EC 2.4.3.8). Catalysed by alpha-N-acetylneuraminate alpha-2,8-sialyltransferase (sialyltransferase 8A): st8sia1 (138599523).
  nLc8Cer => (Gal)4 (Glc)1 (GlcNAc)3 (LFuc)1 (Cer)1. GDP-L-fucose + nLc8Cer <=> GDP + G00084 (R06039, EC 2.4.1.152). Catalysed by 4-galactosyl-N-acetylglucosaminide 3-alpha-L-fucosyltransferase: fut9a.
  (Gal)4 (Glc)1 (GlcNAc)3 (LFuc)1 (Cer)1 => (Gal)4 (Glc)1 (GlcNAc)3 (LFuc)2 (Cer)1. GDP-L-fucose + G00084 <=> GDP + G00085 (R06222, EC 2.4.1.152). Catalysed by 4-galactosyl-N-acetylglucosaminide 3-alpha-L-fucosyltransferase: fut9a.
  (Gal)4 (Glc)1 (GlcNAc)3 (LFuc)2 (Cer)1 => (Gal)4 (Glc)1 (GlcNAc)3 (LFuc)3 (Cer)1. GDP-L-fucose + G00085 <=> GDP + G00086 (R06224, EC 2.4.1.152). Catalysed by 4-galactosyl-N-acetylglucosaminide 3-alpha-L-fucosyltransferase: fut9a.

Modules complete in this genome:
  Glycosphingolipid biosynthesis, lacto-series, LacCer => Lc4Cer (M00070)
  Glycosphingolipid biosynthesis, neolacto-series, LacCer => nLc4Cer (M00071)
